A KEGG organism pathway
Organism: Microbacterium oxydans (Prokaryotes > Bacteria > Actinomycetota > Microbacterium)
Derived from the reference map by orthology, which does not show that the pathway is active here.

## Reaction sequence 1
Step 1: D-Glucose 1-phosphate => dTDP-glucose. dTTP + D-Glucose 1-phosphate <=> Diphosphate + dTDP-glucose (R02328, EC 2.7.7.24). Catalysed by glucose-1-phosphate thymidylyltransferase: rmlA_1 (CVS54_02374), rmlA_2 (CVS54_02404).
Step 2: dTDP-glucose => dTDP-4-oxo-6-deoxy-D-glucose. dTDP-glucose <=> dTDP-4-oxo-6-deoxy-D-glucose + H2O (R06513, EC 4.2.1.46). Catalysed by dTDP-glucose 4,6-dehydratase: rmlB_1 (CVS54_02375), rmlB_2 (CVS54_02405).
Step 3: dTDP-4-oxo-6-deoxy-D-glucose <=> dTDP-4-dehydro-beta-L-rhamnose (R06514, EC 5.1.3.13). Catalysed by dTDP-4-dehydrorhamnose 3,5-epimerase/reductase: rfbC_1 (CVS54_02376), rfbC_2 (CVS54_02406).
Step 4: dTDP-4-dehydro-beta-L-rhamnose => dTDP-L-rhamnose. dTDP-L-rhamnose + NADP+ <=> dTDP-4-dehydro-beta-L-rhamnose + NADPH + H+ (R02777, EC 1.1.1.133). Catalysed by dTDP-4-dehydrorhamnose 3,5-epimerase/reductase: rfbC_1, rfbC_2.

## Further reactions
D-Glucose 1-phosphate <=> D-Glucose 6-phosphate (R08639, EC 5.4.2.2). Catalysed by phosphoglucomutase: pgm (CVS54_03253).
1D-myo-Inositol 3-phosphate => myo-Inositol. 1D-myo-Inositol 3-phosphate + H2O <=> myo-Inositol + Orthophosphate (R01187, EC 3.1.3.25). Catalysed by myo-inositol-1(or 4)-monophosphatase: suhB_1 (CVS54_00538), suhB_2 (CVS54_00934).
myo-Inositol => 2,4,6/3,5-Pentahydroxycyclohexanone. myo-Inositol + NAD+ <=> 2,4,6/3,5-Pentahydroxycyclohexanone + NADH + H+ (R01183, EC 1.1.1.18). Catalysed by myo-inositol 2-dehydrogenase / D-chiro-inositol 1-dehydrogenase: afr_1 (CVS54_00214).
D-Glucose => D-Glucose 6-phosphate. ATP + D-Glucose <=> ADP + D-Glucose 6-phosphate (R00299, EC 2.7.1.2). Catalysed by glucokinase: nagK (CVS54_03432); glucokinase: glkA_1 (CVS54_00139), nanK (CVS54_01090), glkA_2 (CVS54_02092), mak (CVS54_03639).

The pathway described above: Streptomycin biosynthesis - Microbacterium oxydans
KEGG pathway moy00521
Class: Metabolism > Biosynthesis of other secondary metabolites

Streptomycin is an aminocyclitol-aminoglycoside antibiotic produced by Streptomyces griseus. Streptomycin consists of aminocyclitol (streptidine), 6-deoxyhexose (streptose), and N-methyl-L-glucosamine moieties, which are formed by independent biosynthetic pathways. All of the moieties are derived from D-glucose. The streptidine moiety is synthesized via myo-inositol, which is then oxidized at C-1 and transaminated to give scyllo-inosamine. After phosphorylation, the compound is transamidinated by arginine. The same procedure is repeated at the C-3 position. The streptose moiety is made from D-glucose via a dTDP-glucose pathway. The exact biosynthetic route for the N-methyl-L-glucosamine moiety is unknown, though the biosynthetic gene cluster have been proposed.

## Modules complete in this genome
dTDP-L-Rha biosynthesis, Glc-1P => dTDP-L-Rha (M00793)
